Organism: Henriciella barbarensis. Proteins placed by automatic annotation (unreviewed entries).

Sub-pathway: (R)-pantoate from 3-methyl-2-oxobutanoate
Step 1 of 2: 3-methyl-2-oxobutanoate hydroxymethyltransferase (EC 2.1.2.11). Genes: panB (D1224_12015, A0A399QVH9)
  (6R)-5,10-methylene-5,6,7,8-tetrahydrofolate + 3-methyl-2-oxobutanoate + H2O = 2-dehydropantoate + (6S)-5,6,7,8-tetrahydrofolate [RHEA:11824]

Sub-pathway: beta-alanine from L-aspartate
Step 1 of 1: aspartate 1-decarboxylase (EC 4.1.1.11). Genes: panD (D1224_01585, A0A399R3M6)
  L-aspartate + H(+) = beta-alanine + CO2 [RHEA:19497]

Sub-pathway: (R)-pantothenate from (R)-pantoate and beta-alanine
Step 1 of 1: pantoate--beta-alanine ligase (AMP-forming) (EC 6.3.2.1). Genes: panC (D1224_02460, A0A399R7X0)
  (R)-pantoate + beta-alanine + ATP = (R)-pantothenate + AMP + diphosphate + H(+) [RHEA:10912]

Pathway: (R)-pantothenate biosynthesis (cofactor biosynthesis) in Henriciella barbarensis.
